Gibberellin biosynthesis III (early C-13 hydroxylation)

Organism: Setaria viridis
Source: Plant Reactome R-SVI-1119294; GO: gibberellin biosynthetic process (GO:0009686)

Inferred computationally, by protein orthology, from the curated rice pathway; names of forms and residue numbers follow that pathway's proteins.

Parent pathway: Hormone signaling, transport, and metabolism

Steps in order:

Reaction 1: GA53+O2+alpha-ketoglutarate->GA44+CO2+succinate
Inputs: GA53 + O2 + 2OG
Outputs: GA44 + CO2 + SUCCA
Takes place in: cytosol
Catalyst: gibberellin 20-oxidase, gibberellin 2-beta-dioxygenase activity (EC 1.14.11.13)
Where:
  GA53 = gibberellin A53
  2OG = 2-oxoglutarate(2-)
  GA44 = gibberellin A44
  SUCCA = succinate(2-)
  gibberellin 20-oxidase = any of LOC117842439, LOC117858890
Next: step 2

Reaction 2: GA44+alpha-ketoglutarate+O2->GA19+succinate+CO2
Inputs: GA44 + O2 + 2OG
Outputs: GA19 + CO2 + SUCCA
Takes place in: cytosol
Catalyst: gibberellin 20-oxidase, gibberellin 2-beta-dioxygenase activity (EC 1.14.11.13)
Where:
  GA19 = gibberellin A19
Next: step 4, step 3

Reaction 3: GA19+O2+alpha-ketoglutarate->GA20+CO2+succinate
Inputs: GA19 + O2 + 2OG
Outputs: GA20 + CO2 + SUCCA
Takes place in: cytosol
Where:
  GA20 = gibberellin A20

Reaction 4: GA19+O2+alpha-ketoglutarate->GA17+succinate+CO2
Inputs: GA19 + O2 + 2OG
Outputs: GA17 + CO2 + SUCCA
Takes place in: cytosol
Catalyst: gibberellin 20-oxidase, gibberellin 2-beta-dioxygenase activity (EC 1.14.11.13)
Where:
  GA17 = gibberellin A17

Participating genes (2): LOC117842439, LOC117858890